EMBL GEMs Listeria weihenstephanensis FSL R9 0317: Amino acids and related molecules
Organism: Listeria weihenstephanensis FSL R9 0317
15 reactions and 12 genes.
The model file names no subsystems; reactions are grouped by the subsystem or pathway that their identifiers have in BiGG, VMH, KEGG or MetaCyc, so a group may be only a fragment of its pathway.

1. Tetrahydrodipicolinate acetyltransferase, EC 2.3.1.-, 2.3.1.89
   Acetyl-CoA + H2O + 2,3,4,5-Tetrahydrodipicolinate → Coenzyme A + N Acetyl L 2 amino 6 oxopimelate  (cytosol)

2. Acetyl L L diaminopimelate aminotransferase
   L-Glutamate + N Acetyl L 2 amino 6 oxopimelate → 2-Oxoglutarate + N6 Acetyl LL 2 6 diaminopimelate  (cytosol)
   Genes: WP_036058849.1

3. N6 acetyl LL 2 6 diaminoheptanedioate amidohydrolase
   H2O + N6 Acetyl LL 2 6 diaminopimelate ⇌ LL-2,6-Diaminoheptanedioate + Acetate  (cytosol)
   Genes: WP_036058860.1

4. Arginase, EC 3.5.3.1
   L-Arginine + H2O → Urea + L Ornithine  (cytosol)
   Genes: WP_036058760.1

5. Ornithine carbamoyltransferase, EC 2.1.3.3
   Carbamoyl phosphate + L Ornithine ⇌ L-Citrulline + H+ + Phosphate  (cytosol)
   Genes: WP_077912556.1

6. Ornithine transacetylase, EC 2.3.1.35
   N2-Acetyl-L-ornithine + L-Glutamate ⇌ N-Acetyl-L-glutamate + L Ornithine  (cytosol)
   Genes: WP_036061598.1

7. 3 hydroxyisobutyrate dehydrogenase
   Nicotinamide adenine dinucleotide + 3-Hydroxy-2-methylpropanoate → H+ + Nicotinamide adenine dinucleotide - reduced + 2R 2 Methyl 3 oxopropanoate  (cytosol)

8. Imidazole glycerol 3 phosphate synthase, EC 2.4.2.-, 4.1.3.-, 4.3.2.
   L-Glutamine + 5-[(5-phospho-1-deoxyribulos-1-ylamino)methylideneamino]-1-(5-phosphoribosyl)imidazole-4-carboxamide → 5-Amino-1-(5-Phospho-D-ribosyl)imidazole-4-carboxamide + D-erythro-1-(Imidazol-4-yl)glycerol 3-phosphate + L-Glutamate + 2 H+  (cytosol)
   Genes: WP_036059938.1

9. Histidinol phosphate transaminase, EC 2.6.1.9
   L-Glutamate + 3-(Imidazol-4-yl)-2-oxopropyl phosphate → 2-Oxoglutarate + H+ + L-Histidinol phosphate  (cytosol)
   Genes: WP_036059940.1 or WP_036061281.1

10. Methylmalonate semialdehyde dehydrogenase  acylating
   Coenzyme A + Nicotinamide adenine dinucleotide + S Methylmalonate semialdehyde → CO2 + Nicotinamide adenine dinucleotide - reduced + Propanoyl-CoA  (cytosol)
   Genes: WP_036059347.1

11. O succinylhomoserine lyase  methanethiol, EC 4.2.99.9
   O-Succinyl-L-homoserine + Methanethiol → H+ + L-Methionine + Succinate  (cytosol)
   Genes: WP_036060871.1

12. L methionine R oxide  H2O2
   Hydrogen peroxide + L-Methionine → H2O + L methionine R oxide  (cytosol)
   Genes: WP_036062900.1

13. L methionine R oxide reductase  trdrd
   Reduced thioredoxin + L methionine R oxide → H2O + L-Methionine + Oxidized thioredoxin  (cytosol)
   Genes: WP_036062900.1

14. L methionine S oxide reductase  H2O2
   Hydrogen peroxide + L-Methionine → H2O + L Methionine S oxide  (cytosol)
   Genes: WP_036062898.1

15. L methionine S oxide reductase  trdrd, EC 1.8.4.13, 1.8.4.14
   Reduced thioredoxin + L Methionine S oxide → H2O + L-Methionine + Oxidized thioredoxin  (cytosol)
   Genes: WP_036062898.1